EMBL GEMs Maribacter sedimenticola DSM 19840: Murein Biosynthesis
Organism: Maribacter sedimenticola DSM 19840
11 reactions and 5 genes.
The model file names no subsystems; reactions are grouped by the subsystem or pathway that their identifiers have in BiGG, VMH, KEGG or MetaCyc, so a group may be only a fragment of its pathway.

1. Murein D,D-carboxypeptidase (murein5p3p) (periplasm) (MDDCP5pp), EC 3.4.16.4
   H2O + Two linked disacharide pentapeptide and tripeptide murein units (uncrosslinked, middle of chain) -> D-Alanine + Two linked disacharide tetrapeptide and tripeptide murein units (uncrosslinked, middle of chain)  (periplasm)
   Genes: WP_089260011.1

2. Murein polymerizing transglycosylase (MPTG)
   2 Undecaprenyl-diphospho-N-acetylmuramoyl-(N-acetylglucosamine)-L-ala-D-glu-meso-2,6-diaminopimeloyl-D-ala-D-ala [cytosol] -> 2 H+ [cytosol] + 2 Undecaprenyl diphosphate [cytosol] + Two linked disacharide pentapeptide murein units (uncrosslinked, middle of chain) [periplasm]
   Genes: WP_089258480.1 or WP_089262338.1 or WP_089262765.1

3. Murein crosslinking transpeptidase 1A:(A2pm->D-ala) (periplasm) (MCTP1App)
   Two linked disacharide pentapeptide murein units (uncrosslinked, middle of chain) -> D-Alanine + Two disacharide linked murein units, pentapeptide crosslinked tetrapeptide (A2pm->D-ala) (middle of chain)  (periplasm)
   Genes: WP_089260677.1 or WP_089262765.1

4. Murein D,D-carboxypeptidase (murein5px4p) (periplasm) (MDDCP1pp), EC 3.4.16.4
   H2O + Two disacharide linked murein units, pentapeptide crosslinked tetrapeptide (A2pm->D-ala) (middle of chain) -> D-Alanine + Two disacharide linked murein units, tetrapeptide corsslinked tetrapeptide (A2pm->D-ala) (middle of chain)  (periplasm)
   Genes: WP_089260011.1

5. Murein crosslinking transpeptidase 1B:(A2pm->A2pm) (periplasm) (MCTP1Bpp)
   Two linked disacharide pentapeptide murein units (uncrosslinked, middle of chain) -> D-Alanyl-D-alanine + Two disacharide linked murein units, pentapeptide corsslinked tripeptide (A2pm->A2pm) (middle of chain)  (periplasm)
   Genes: WP_089260677.1 or WP_089262765.1

6. Murein L,D-carboxypeptidase (murein5px3p) (periplasm) (MLDCP3App), EC 3.4.17.13
   H2O + Two disacharide linked murein units, pentapeptide corsslinked tripeptide (A2pm->A2pm) (middle of chain) -> D-Alanyl-D-alanine + Two disacharide linked murein units, tripeptide crosslinked tripeptide (A2pm->A2pm) (middle of chain)  (periplasm)

7. Murein D,D-carboxypeptidase (murein5p5p) (periplasm) (MDDCP3pp), EC 3.4.16.4
   H2O + Two linked disacharide pentapeptide murein units (uncrosslinked, middle of chain) -> D-Alanine + Two linked disacharide pentapeptide and tetrapeptide murein units (uncrosslinked, middle of chain)  (periplasm)
   Genes: WP_089260011.1

8. Murein D,D-carboxypeptidase (murein5p4p) (periplasm) (MDDCP4pp), EC 3.4.16.4
   H2O + Two linked disacharide pentapeptide and tetrapeptide murein units (uncrosslinked, middle of chain) -> D-Alanine + Two linked disacharide tetrapeptide murein units (uncrosslinked, middle of chain)  (periplasm)
   Genes: WP_089260011.1

9. Murein polymerizing transglycosylase 2 (three linked units) (MPTG2)
   Undecaprenyl-diphospho-N-acetylmuramoyl-(N-acetylglucosamine)-L-ala-D-glu-meso-2,6-diaminopimeloyl-D-ala-D-ala [cytosol] + Two linked disacharide pentapeptide murein units (uncrosslinked, middle of chain) [periplasm] -> H+ [cytosol] + Undecaprenyl diphosphate [cytosol] + Three linked disacharide pentapeptide murein units (uncrosslinked, middle of chain) [periplasm]
   Genes: WP_089262765.1

10. Murein crosslinking transpeptidase 1A:(A2pm->D-ala) (periplasm) (MCTP2App)
   Three linked disacharide pentapeptide murein units (uncrosslinked, middle of chain) -> 2 D-Alanine + Three disacharide linked murein units (pentapeptide crosslinked tetrapeptide (A2pm->D-ala) tetrapeptide corsslinked tetrapeptide (A2pm->D-ala)) (middle of chain)  (periplasm)
   Genes: WP_089260677.1 or WP_089262765.1

11. Murein D,D-carboxypeptidase (murein5px4px4p) (periplasm) (MDDCP2pp), EC 3.4.16.4
   H2O + Three disacharide linked murein units (pentapeptide crosslinked tetrapeptide (A2pm->D-ala) tetrapeptide corsslinked tetrapeptide (A2pm->D-ala)) (middle of chain) -> D-Alanine + Three disacharide linked murein units (tetrapeptide crosslinked tetrapeptide (A2pm->D-ala) & tetrapeptide corsslinked tetrapeptide (A2pm->D-ala)) (middle of chain)  (periplasm)
   Genes: WP_089260011.1